Responses to stimuli: biotic stimuli and stresses

Organism: Corchorus capsularis
Source: Plant Reactome R-CCP-9612650; GO: response to stimulus (GO:0050896)

Inferred computationally, by protein orthology, from the curated rice pathway; names of forms and residue numbers follow that pathway's proteins.

Sub-pathways:
- Recognition of fungal and bacterial pathogens and immunity response

Members (sub-pathways included) (4): CCACVL1_04695, CCACVL1_07326, CCACVL1_09506, CCACVL1_20345